UMP biosynthesis via salvage pathway in Aureibacillus halotolerans

Class: Pyrimidine metabolism. Proteins placed by automatic annotation (unreviewed entries).

Sub-pathway: UMP from uracil
Step 1 of 1: uracil phosphoribosyltransferase (EC 2.4.2.9). Genes: upp (EV213_109110, A0A4R6TYR2)
  UMP + diphosphate = 5-phospho-alpha-D-ribose 1-diphosphate + uracil [RHEA:13017]
